Organism: Selaginella moellendorffii
Source: MapMan bin assignment (PLAZA 5.0)

Genes assigned to this bin (1):
- SMO364G0422

MapMan bin: Lipid metabolism > lipid degradation > fatty acid degradation > peroxisomal long-chain acyl-CoA synthetase (LACS6/7)
Identifier: 5.7.3.1
Parent bin: Lipid metabolism > lipid degradation > fatty acid degradation
